phaeogem Laminaria digitata MALE: 4-nitrotoluene degradation II
Organism: Laminaria digitata
3 reactions and 9 genes.

reaction | equation | compartment | EC | gene rule | PMID
RXN-8831 | (2Z,4E)-2-amino-5-methyl-muconate semialdehyde + H2O + NAD+ -> 2 H+ + (2Z,4E)-2-amino-5-methyl-muconate + NADH | cytosol | - | L_digitata_M_contig152056_1_1 | -
RXN-8840 | H+ + (2Z,4E)-2-amino-5-methyl-muconate + H2O -> (E)-5-methyl-2-oxo-3-hex-3-enedioate + ammonium | cytosol | - | L_digitata_M_contig42033_2_1 and L_digitata_M_contig29798_1_1 and L_digitata_M_contig54719_2_1 and L_digitata_M_contig54719_1_1 and L_digitata_M_contig42033_1_1 | -
RXN-8841 | H+ + (E)-5-methyl-2-oxo-3-hex-3-enedioate -> (4E)-2-oxo-hex-4-enoate + CO2 | cytosol | - | (L_digitata_M_contig153519_1_1 and L_digitata_M_contig125577_1_1) or (L_digitata_M_contig136558_1_1) | -